Polypeptide chain elongation in Paraconexibacter algicola

Class: Protein biosynthesis. Proteins placed by automatic annotation (unreviewed entries).

Other members. Genes: efp (C7Y72_19435, A0A2T4UC31)
